Pathway: Acarbose and validamycin biosynthesis - Xanthomonas cerealis
KEGG pathway xcs00525
Organism: Xanthomonas cerealis (Prokaryotes > Bacteria > other Gammaproteobacteria > Xanthomonas)
Derived from the reference map by orthology, which does not show that the pathway is active here.
Only part of this genome's gene assignments is listed here.
Class: Metabolism > Biosynthesis of other secondary metabolites

[Reactions]
* D-Glucose 1-phosphate => dTDP-glucose. dTTP + D-Glucose 1-phosphate <=> Diphosphate + dTDP-glucose (R02328, EC 2.7.7.24). Catalysed by glucose-1-phosphate thymidylyltransferase: rfbA (KHA79_16665).
* dTDP-glucose => dTDP-4-oxo-6-deoxy-D-glucose. dTDP-glucose <=> dTDP-4-oxo-6-deoxy-D-glucose + H2O (R06513, EC 4.2.1.46). Catalysed by dTDP-glucose 4,6-dehydratase: rfbB (KHA79_16670).
